L-cysteine biosynthesis in Megasphaera hutchinsoni

Class: Amino-acid biosynthesis. Proteins placed by automatic annotation (unreviewed entries).

Sub-pathway: L-cysteine from L-serine
Step 1 of 2: serine O-acetyltransferase (EC 2.3.1.30). Genes: HMPREF3182_01357 (A0A134CDZ2)
  L-serine + acetyl-CoA = O-acetyl-L-serine + CoA [RHEA:24560]
Step 2 of 2: cysteine synthase (EC 2.5.1.47). Genes: HMPREF3182_01356 (A0A134CDV4)
  O-acetyl-L-serine + hydrogen sulfide = L-cysteine + acetate [RHEA:14829]
